A KEGG organism pathway
Organism: Nocardioides aquaticus (Prokaryotes > Bacteria > Actinomycetota > Nocardioides)
Derived from the reference map by orthology, which does not show that the pathway is active here.

Reactions:
  L-Glutamate => L-Glutamyl 5-phosphate. ATP + L-Glutamate <=> ADP + L-Glutamyl 5-phosphate (R00239, EC 2.7.2.11). Catalysed by glutamate 5-kinase: proB (ENKNEFLB_03353).
  L-Glutamyl 5-phosphate => L-Glutamate 5-semialdehyde. L-Glutamate 5-semialdehyde + Orthophosphate + NADP+ <=> L-Glutamyl 5-phosphate + NADPH + H+ (R03313, EC 1.2.1.41). Catalysed by glutamate-5-semialdehyde dehydrogenase: proA (ENKNEFLB_01918).

This pathway is Carbapenem biosynthesis - Nocardioides aquaticus.
KEGG pathway naqu00332
Class: Metabolism > Biosynthesis of other secondary metabolites

Carbapenems are broad-spectrum beta-lactam antibiotics, which are often considered as the antibiotics of last resort. A naturally occurring carbapenem, thienamycin, was first discovered in Streptomyces cattleya. This diagram shows how a simple carbapenem, carbapenem-3-carboxylate, is synthesized from malonyl-CoA and pyrroline-5-carboxylate. For structurally complex carbapenems, such as thienamycin, olivanic acid, epi-thienamycin and carbapenems of the OA-6129 group, uncertainty remains about the mechanism and timing for the inversion of the C-5 carbapenam bridgehead, the desaturation of the C-2/C-3 bond and the attachment of the C-2 and C-6 side chains.
